UDP-D-xylose biosynthesis

Organism: Papaver somniferum
Source: Plant Reactome R-PSO-1119563

Inferred computationally, by protein orthology, from the curated rice pathway; names of forms and residue numbers follow that pathway's proteins.

Part of: Carbohydrate metabolism

Steps:

Step 1. UDP-glucuronate decarboxylase
Inputs: UDP-GlcA
Outputs: UDP-Xyl + CO2
Compartment: cytosol
Catalyst: LOC113309492, UDP-glucuronate decarboxylase activity (EC 4.1.1.35)
Where:
  UDP-GlcA = UDP-alpha-D-glucuronate(3-)
  UDP-Xyl = UDP-alpha-D-xylose(2-)

Participating genes (1): LOC113309492